# LOC107824071 targets (part 2 of 2)

Organism: Nicotiana tabacum
Source: PlantRegMap

Genes with the motif in their promoter, continued:
LOC107831283, LOC107765787, LOC107796432, LOC107766057, LOC107780161, LOC107790136, LOC107762194, LOC107789511, LOC107787751, LOC107787005, LOC107775546, rpoA, LOC107777813, LOC107797251, LOC107761133, LOC107796731, LOC107822506, LOC107823137, LOC107784917, LOC107806605, LOC107768296, LOC107828686, LOC107784918, LOC107775037, LOC107813217,
LOC107770143, LOC107823005, LOC107772799, LOC107760856, LOC107777611, LOC107829937, LOC107798689, LOC107810176, LOC107789328, LOC107765670, LOC107815537, LOC107824714, LOC107812297, LOC107830720, LOC107828856, LOC107815962, LOC107803910, LOC107798386, LOC107784027, LOC107766989, LOC107808297, LOC107776041, LOC107773191, LOC107814072, LOC107806349,
LOC107773377, LOC107792747, LOC107830216, LOC107764541, LOC107813269, LOC107805994, LOC107777197, LOC107770165, LOC107769983, LOC107832551, LOC107812242, LOC107760702, LOC107783708, LOC107825986, LOC107826700, LOC107823604, LOC107772200, LOC107828522, LOC107813368, LOC107785732, LOC107824765, LOC107801221, LOC107825019, LOC107783809, LOC107770806,
LOC107787647, LOC107811369, LOC107776938, LOC107825638, LOC107819667, LOC107789362, LOC107759654, LOC107803332, LOC107795806, LOC107780582, LOC107765065, LOC107804340, LOC107797968, LOC107795469, LOC107765000, LOC107780445, LOC107801405, LOC107825043, LOC107765825, LOC107773841, LOC107799761, LOC107777866, LOC107792391, LOC107764911, LOC107810665,
LOC107808803, LOC107831797, LOC107804564, LOC107783819, LOC107768057, LOC107776050, LOC107763584, LOC107776369, LOC107811818, LOC107769793, LOC107820581, LOC107775224, LOC107766272, LOC107823625, LOC107776010, LOC107823093, LOC107759899, LOC107764448, LOC107764607, LOC107791604, LOC107825462, LOC107819028, LOC107817301, LOC107803276, LOC107784306,
LOC107777682, LOC107794225, LOC107811157, LOC107811825, LOC107832308, LOC107792237, LOC107804052, LOC107792261, LOC107797283, LOC107817001, LOC107758969, LOC107768046, LOC107789783, LOC107780813, LOC107810603, LOC107769513, LOC107809214, LOC107809137, LOC107767663, LOC107768930, LOC107797953, LOC107798774, LOC107784921, LOC107760199, LOC107789038,
LOC107783896, LOC107821128, LOC107832619, LOC107774747, LOC107786238, LOC107798405, LOC107801106, LOC107827070, LOC107794638, TRNAP-UGG, LOC107831576, LOC107808433, LOC107805189, LOC107827192, LOC107789472, LOC107824535, LOC107761717, LOC107784604, LOC107818498, LOC107794065, LOC107817510, LOC107766650, LOC107799077, LOC107783493, LOC107805878,
LOC107801265, LOC107827506, LOC107821465, LOC107825964, LOC107799064, LOC107817333, LOC107769092, LOC107802654, LOC107776563, LOC107805182, LOC107804978, LOC107799408, LOC107830042, LOC107807882, LOC107781985, LOC107809929, LOC107784188, LOC107815409, LOC107829261, LOC107803297, LOC107782512, LOC107774514, LOC107829782, LOC107771195, LOC107831281,
LOC107802803, LOC107763455, LOC107810295, LOC107805284, LOC107760451, LOC107832783, LOC107774244, LOC107829601, LOC107794497, LOC107821746, LOC107797083, LOC107809497, LOC107806684, LOC107771392, LOC107814073, LOC107761911, LOC107765232, LOC107826828, LOC107813965, LOC107771300, LOC107763943, LOC107809884, LOC107824283, LOC107783547, LOC107776368,
LOC107773376, LOC107789353, LOC107793280, LOC107793959, LOC107818474, LOC107794677, LOC107764439, LOC107819528, LOC107764712, LOC107776036, LOC107772295, LOC107798805, LOC107831874, LOC107807440, LOC107797482, LOC107824270, LOC107779290, LOC107825965, LOC107771276, LOC107828411, LOC107785592, LOC107774901, LOC107829324, LOC107766635, LOC107790359,
LOC107823978, LOC107819373, LOC107760904, LOC107820075, LOC107763671, LOC107788942, LOC107772039, LOC107777272, LOC107768581, LOC107818271, LOC107773747, LOC107811656, LOC107771427, LOC107812257, LOC107816497, LOC107797117, LOC107797599, LOC107831792, LOC107797394, LOC107780257, LOC107785669, LOC107825690, LOC107776953, LOC107819335, LOC107803145,
LOC107768095, LOC107777995, LOC107820310, LOC107826551, LOC107774424, LOC107790776, LOC107810830, TRNAF-GAA, LOC107791684, LOC107825555, LOC107767958, LOC107776157, LOC107792368, LOC107773623, TRNAP-CGG, LOC107821081, LOC107790647, LOC107795369, LOC107790918, LOC107770804, LOC107779403, LOC107826462, LOC107817281, LOC107817684, LOC107811408,
LOC107788539, LOC107782289, LOC107819213, LOC107802477, LOC107760890, LOC107805469, LOC107805887, LOC107809817, LOC107795947, LOC107762158, LOC107822727, LOC107810337, LOC107762054, LOC107800962, LOC107812670, LOC107828186, LOC107792343, LOC107796543, LOC107793421, rps19, LOC107776668, LOC107767532, LOC107761577, LOC107813331, LOC107768836,
LOC107824345, LOC107814480, LOC107796009, LOC107771268, LOC107799323, LOC107797341, LOC107781425, LOC107830588, LOC107764119, LOC107778677, LOC107817972, LOC107764953, LOC107807715, LOC107814857, LOC107825775, LOC107810258, LOC107824739, LOC107779704, LOC107767004, LOC107800144, LOC107804651, LOC107773955, LOC107811271, LOC107826951, LOC107795685,
LOC107771552, LOC107773467, LOC107818508, LOC107795358, LOC107776757, LOC107830506, LOC107797499, LOC107826912, LOC107770414, LOC107784323, LOC107811118, LOC107759178, LOC107827224, LOC107816017, LOC107818192, LOC107780209, LOC107759254, LOC107800930, LOC107773599, LOC107820156, LOC107770842, LOC107768894, LOC107790723, LOC107786121, LOC107812415,
LOC107793918, LOC107824051, LOC107783895, LOC107760862, LOC107785197, LOC107781966, LOC107826479, LOC107804216, LOC107769405, LOC107784472, LOC107812918, LOC107797388, LOC107794895, LOC107800392, LOC107830411, LOC107782096, LOC107776196, LOC107804954, LOC107774724, LOC107766293, LOC107769591, LOC107764457, LOC107780620, LOC107797157, LOC107775252,
LOC107769835, LOC107793635, LOC107790808, LOC107809731, LOC107764688, LOC107803173, LOC107826067, LOC107766883, LOC107773065, LOC107770169, LOC107791305, LOC107821548, LOC107816337, LOC107761983, LOC107816592, LOC107776923, LOC107764494, LOC107826456, TRNAK-CUU, LOC107773457, LOC107812728, LOC107795531, LOC107815056, LOC107766686, LOC107826501,
LOC107765201, LOC107804334, LOC107791010, LOC107823903, LOC107787512, LOC107798898, LOC107763010, LOC107766493, LOC107780973, LOC107791480, LOC107799083, LOC107799791, LOC107790802, LOC107792456, LOC107761780, LOC107823133, LOC107822193, LOC107818525, LOC107809371, LOC107784746, LOC107793331, LOC107778008, LOC107775895, LOC107798959, LOC107768577,
LOC107806196, LOC107805110, LOC107817767, LOC107799471, LOC107771436, LOC107798858, LOC107780186, LOC107766424, LOC107823390, LOC107799201, LOC107830378, LOC107812279, LOC107802445, LOC107777187, LOC107810727, LOC107763247, LOC107806967, LOC107809585, LOC107766616, LOC107828227, LOC107809687, LOC107759313, LOC107818163, LOC107794914, LOC107776052,
LOC107802781, LOC107789134, LOC107806203, LOC107806789, LOC107785876, LOC107815138, LOC107768739, LOC107803762, LOC107786650, LOC107779278, LOC107832350, LOC107830297, LOC107769678, LOC107791997, LOC107813011, LOC107768480, LOC107778655, LOC107824798, LOC107789235, LOC107772097, LOC107782782, LOC107831619, LOC107804563, LOC107790082, TRNAT-AGU,
LOC107795246, LOC107790119, LOC107797580, LOC107765856, LOC107764185, LOC107762963, LOC107785833, LOC107797245, LOC107812355, LOC107771061, LOC107809245, LOC107780640, LOC107806445, LOC107765425, LOC107798957, LOC107807504, LOC107783396, LOC107792055, LOC107815221, LOC107763984, LOC107808152, LOC107817746, LOC107780159, LOC107798641, LOC107817557,
LOC107798473, LOC107787776, LOC107823711, LOC107775825, LOC107812178, LOC107826569, LOC107826558, LOC107798703, LOC107803537, LOC107820080, LOC107794893, LOC107770113, LOC107823178, LOC107766439, LOC107765644, LOC107828192, LOC107764492, LOC107796583, LOC107772822, LOC107806783, LOC107773545, LOC107801838, LOC107831521, LOC107799047, LOC107818820,
LOC107790358, LOC107830223, LOC107814902, LOC107786266, LOC107798495, LOC107825486, LOC107789276, LOC107764575, LOC107832562, LOC107827011, LOC107806516, LOC107818090, LOC107796429, LOC107800301, LOC107773281, LOC107787509, ccmFc, LOC107807415, LOC107791753, LOC107788341, LOC107766065, LOC107779866, LOC107804128, LOC107790222, LOC107799747,
LOC107774616, LOC107796106, LOC107778470, LOC107796580, LOC107766869, LOC107770923, LOC107813476, LOC107817602, LOC107760474, LOC107790939, LOC107774524, LOC107807483, LOC107786517, LOC107829674, LOC107822993, LOC107775573, LOC107772881, LOC107823197, LOC107790646, LOC107811945, LOC107771801, LOC107767644, LOC107805916, LOC107773036, LOC107800212,
LOC107820827, LOC107789825, LOC107819826, LOC107773862, LOC107779742, LOC107760872, LOC107761452, LOC107760038, LOC107792254, LOC107827812, LOC107808222, LOC107764383, LOC107795703, LOC107810339, LOC107816899, rps4, LOC107778318, LOC107806465, LOC107798081, LOC107810934, LOC107816084, LOC107806074, LOC107790254, LOC107818051, LOC107796737,
LOC107818778, LOC107802416, LOC107790698, LOC107786908, LOC107777826, LOC107812317, LOC107771986, LOC107784690, LOC107774083, LOC107827237, LOC107815446, LOC107790955, LOC107815363, LOC107793205, LOC107809178, LOC107766045, LOC107794953, LOC107765198, LOC107807798, LOC107772572, LOC107821227, LOC107830209, LOC107765042, LOC107791702, LOC107786077,
LOC107800820, LOC107797533, LOC107826048, LOC107759070, LOC107815342, LOC107816904, LOC107789475, LOC107831675, LOC107764955, LOC107796661, LOC107809570, LOC107770918, LOC107823187, LOC107815304, LOC107800413, LOC107816717, LOC107788199, LOC107811952, LOC107759764, LOC107760755, LOC107763645, LOC107778707, LOC107768228, LOC107804665, LOC107808206,
LOC107779328, LOC107785909, LOC107767009, LOC107804815, LOC107771288, LOC107806022, LOC107806379, LOC107765502, LOC107791879, LOC107765881, LOC107779046, LOC107822223, LOC107767812, LOC107807884, LOC107813173, LOC107811886, LOC107787944, LOC107785888, LOC107818010, LOC107771210, LOC107814495, LOC107762924, LOC107831171, LOC107805795, LOC107760480,
LOC107781907, LOC107782828, LOC107826941, LOC107765263, LOC107806741, LOC107799628, LOC107779236, LOC107781788, LOC107825083, LOC107811489, LOC107821296, LOC107801182, LOC107828060, LOC107829412, LOC107823547, LOC107759163, LOC107778167, LOC107775377, LOC107815211, LOC107814898, LOC107759127, LOC107787983, LOC107818715, LOC107761468, LOC107825826,
LOC107778744, LOC107759471, LOC107774551, LOC107769735, LOC107778427, LOC107777738, LOC107828177, LOC107814856, LOC107774497, LOC107781507, LOC107759180, LOC107763081, LOC107794926, LOC107784535, LOC107765538, LOC107763504, LOC107762667, LOC107773312, LOC107786974, LOC107774836, LOC107795466, LOC107801038, LOC107777538, LOC107806160, LOC107803531,
LOC107766675, LOC107760439, LOC107824766, LOC107832309, LOC107807349, LOC107779805, LOC107771954, LOC107795359, LOC107822862, LOC107792309, LOC107815260, LOC107768172, LOC107771057, LOC107828888, LOC107761177, LOC107808847, LOC107778620, LOC107829155, LOC107791183, LOC107795196, LOC107769928, LOC107787684, LOC107792109, LOC107761310, LOC107793338,
LOC107778850, LOC107782022, LOC107780074, LOC107827615, LOC107784438, LOC107823164, LOC107815940, LOC107816295, LOC107825572, LOC107761287, LOC107813250, LOC107777647, LOC107791112, LOC107828677, LOC107789133, LOC107830942, LOC107800490, LOC107768907, LOC107771284, LOC107767461, LOC107813401, LOC107774107, LOC107809710, LOC107764900, LOC107832413,
LOC107827579, LOC107783081, LOC107830012, LOC107764677, LOC107803329, LOC107779494, LOC107828293, LOC107818943, LOC107769541, LOC107784129, LOC107824112, LOC107809734, LOC107796502, LOC107798639, LOC107779946, LOC107796324, LOC107784102, LOC107823603, LOC107798773, LOC107767261, LOC107798985, LOC107811019, LOC107801235, LOC107797593, LOC107763961,
LOC107784437, LOC107763221, LOC107801788, LOC107800757, LOC107766864, LOC107809184, LOC107827993, LOC107814868, LOC107827607, LOC107766434, LOC107813807, LOC107803160, LOC107820409, LOC107831278, LOC107823698, LOC107791583, LOC107813108, LOC107813402, LOC107769936, LOC107774311, LOC107774280, LOC107813724, LOC107815152, LOC107769054, LOC107832131,
LOC107769866, LOC107805112, LOC107765155, LOC107795779, LOC107786813, LOC107804512, LOC107798449, LOC107774989, LOC107770040, LOC107778779, LOC107805500, LOC107764371, LOC107769041, LOC107795749, LOC107806598, LOC107786546, LOC107806032, LOC107803432, LOC107791680, LOC107768506, LOC107797260, LOC107813928, LOC107788532, LOC107822894, LOC107804049,
LOC107765792, LOC107804353, LOC107791803, LOC107829429, LOC107768655, LOC107791131, LOC107811025, LOC107792357, LOC107763782, LOC107776094, LOC107807238, LOC107776920, LOC107797970, LOC107795700, LOC107764333, LOC107819741, LOC107804877, LOC107830676, LOC107786805, LOC107826818, LOC107762040, LOC107810377, LOC107808027, LOC107793561, LOC107766016,
LOC107807974, LOC107762817, LOC107805570, LOC107782835, LOC107781802, LOC107792284, LOC107805748, LOC107791795, LOC107804121, LOC107767820, LOC107821157, LOC107824600, LOC107796124, LOC107779684, LOC107784036, LOC107806875, LOC107830260, LOC107797014, LOC107820373, LOC107796941, LOC107797239, LOC107793707, LOC107832506, LOC107776305, LOC107803767,
LOC107814919, LOC107795317, TRNAR-UCU, LOC107775388, LOC107762395, LOC107778051, LOC107766076, LOC107790185, LOC107768925, LOC107765165, LOC107796872, LOC107806376, LOC107785451, LOC107776208, LOC107813477, LOC107827873, LOC107775618, LOC107824884, LOC107777261, LOC107773030, LOC107792344, LOC107830087, LOC107786139, LOC107774844, LOC107759673,
LOC107824841, LOC107771003, LOC107805611, LOC107799352, LOC107787560, LOC107793746, LOC107801842, LOC107760364, LOC107782101, LOC107794769, LOC107826347, LOC107817225, LOC107776672, LOC107794605, LOC107819568, LOC107785765, LOC107762744, LOC107806248, LOC107815706, LOC107764813, LOC107819654, LOC107830083, LOC107789697, LOC107812095, LOC107768721,
LOC107773619, LOC107823915, LOC107809889, LOC107826517, LOC107813301, LOC107773525, LOC107784214, LOC107780794, LOC107759623, LOC107800292, LOC107809902, LOC107807318, LOC107768811, LOC107785121, LOC107832052, LOC107808314, LOC107807969, LOC107767037, LOC107791538, LOC107786423, LOC107784286, LOC107801698, LOC107769877, LOC107790545, LOC107781823,
LOC107820334, LOC107775522, LOC107824779, LOC107775748, LOC107790353, LOC107781614, LOC107828599, LOC107790810, LOC107803407, LOC107782344, LOC107826135, LOC107821468, LOC107798008, LOC107803210, LOC107801646, LOC107789732, LOC107801865, LOC107821262, LOC107800692, LOC107780799, LOC107779222, LOC107825335, LOC107760423, LOC107819949, LOC107763811,
LOC107789087, LOC107820706, LOC107783949, LOC107818546, LOC107800621, LOC107800576, LOC107813840, LOC107824840, LOC107793986, LOC107782341, LOC107782568, LOC107806202, LOC107776496, LOC107770407, LOC107801853, LOC107788394, LOC107773300, LOC107765419, LOC107787327, LOC107813865, TRNAD-GUC, LOC107811249, LOC107804044, LOC107829444, LOC107778886,
LOC107789042, LOC107793465, LOC107766470, LOC107770860, LOC107821942, LOC107769338, LOC107793279, LOC107774608, LOC107820894, LOC107778567, LOC107832416, LOC107831499, LOC107814754, LOC107787237, LOC107799457, LOC107791191, LOC107788806, LOC107810560, LOC107824419, LOC107791745, LOC107776306, LOC107795182, LOC107824934, LOC107808793, LOC107832285,
LOC107759569, LOC107764124, LOC107813275, LOC107794698, LOC107828126, LOC107812322, LOC107797884, LOC107803634, LOC107781043, LOC107783199, LOC107817705, LOC107813557, LOC107824966, LOC107805930, LOC107830214, LOC107774483, LOC107802152, LOC107828379, LOC107761314, LOC107809760, LOC107786929, LOC107787556, LOC107820689, LOC107806404, LOC107800658,
LOC107782844, LOC107783899, LOC107771609, rps10, LOC107822999, LOC107830195, LOC107792929, LOC107797989, LOC107777225, TRNAG-GCC, LOC107781875, LOC107791004, LOC107771131, LOC107787875, LOC107821353, LOC107812579, LOC107769970, LOC107790479, LOC107803986, LOC107810042, LOC107800399, LOC107830794, LOC107784862, LOC107793303, LOC107771387,
LOC107831622, LOC107789167, LOC107797551, LOC107779320, LOC107813061, LOC107798315, LOC107800450, LOC107829094, LOC107827417, LOC107823300, LOC107814447, LOC107783104, LOC107829911, LOC107790637, LOC107805187, LOC107824566, LOC107788088, LOC107792477, LOC107810756, LOC107831415, LOC107797826, LOC107798821, LOC107775813, LOC107777988, LOC107826124,
LOC107784691, LOC107810482, LOC107762215, LOC107795404, LOC107823340, LOC107780322, LOC107796658, LOC107808287, LOC107812103, LOC107796022, LOC107768709, LOC107827471, LOC107822092, LOC107774797, LOC107830505, LOC107764009, LOC107816913, LOC107825636, LOC107820825, LOC107768873, LOC107783360, LOC107775783, LOC107816448, LOC107798442, LOC107791027,
LOC107801005, LOC107796408, LOC107784259, LOC107763228, LOC107805721, LOC107791354, LOC107817211, LOC107825463, LOC107797694, LOC107763755, LOC107819912, LOC107824880, LOC107792168, LOC107814031, LOC107778621, LOC107815468, LOC107813760, LOC107768430, LOC107787231, LOC107814122, LOC107832548, LOC107759220, LOC107830302, LOC107780308, LOC107829585,
LOC107786535, LOC107804080, LOC107785663, LOC107800683, LOC107761908, LOC107760916, LOC107801261, LOC107785904, LOC107809523, LOC107765276, LOC107774964, LOC107828558, LOC107821547, LOC107822809, LOC107796910, LOC107810226, LOC107822866, LOC107816783, LOC107772331, LOC107809921, LOC107794761, LOC107786376, LOC107788480, LOC107830622, LOC107795280,
LOC107787889, LOC107768016, LOC107831088, LOC107832741, LOC107787840, LOC107795723, LOC107822787, LOC107816845, LOC107763473, LOC107811520, LOC107790246, LOC107791073, LOC107787605, LOC107805639, LOC107810180, LOC107797925, LOC107764621, LOC107788793, LOC107817681, LOC107790264, LOC107792428, LOC107815355, LOC107778216, LOC107760687, LOC107770042,
LOC107783539, LOC107819453, LOC107759777, LOC107765104, LOC107804081, LOC107828336, LOC107776384, LOC107769112, LOC107771760, LOC107779281, LOC107817394, LOC107776848, LOC107812713, LOC107783602, LOC107778917, LOC107830667, LOC107801745, LOC107768564, LOC107822227, LOC107829350, LOC107764849, LOC107812960, LOC107832727, LOC107827289, LOC107808181,
LOC107809566, LOC107765511, LOC107761542, LOC107809068, LOC107791065, LOC107781228, TRNAK-UUU, LOC107770397, LOC107818036, LOC107762223, LOC107807978, LOC107788468, LOC107796051, LOC107815195, LOC107793090, LOC107819054, LOC107831747, LOC107819256, LOC107801225, LOC107828387, LOC107807655, LOC107823245, LOC107772290, LOC107804764, LOC107819136,
LOC107797946, LOC107785839, LOC107791878, LOC107819121, LOC107832560, LOC107808498, LOC107821489, LOC107797487, LOC107787718, LOC107826715, LOC107799525, LOC107773798, LOC107804828, LOC107792725, LOC107821806, LOC107790251, LOC107770673, LOC107775635, LOC107785287, LOC107794324, LOC107807762, LOC107802605, LOC107813732, TRNAL-UAG, LOC107796398,
LOC107830206, LOC107794146, LOC107779283, LOC107802613, LOC107826777, LOC107808729, LOC107768512, LOC107799800, LOC107797110, LOC107807759, LOC107831084, LOC107781426, LOC107825265, LOC107831896, LOC107785195, LOC107769898, LOC107786898, LOC107766612
